Organism: Setaria viridis
Source: MapMan bin assignment (PLAZA 5.0)

Cystathionine gamma-synthase (3):
LOC117838468, LOC117837167, LOC117839653

Cystathionine beta-lyase (1):
- LOC117852572 (cystathionine beta-lyase, chloroplastic)

MapMan bin: Amino acid metabolism > biosynthesis > aspartate family > aspartate-derived amino acids > methionine > transsulfuration pathway
Identifier: 4.1.2.2.6.1
Parent bin: Amino acid metabolism > biosynthesis > aspartate family > aspartate-derived amino acids > methionine
Child terms with annotated genes: Amino acid metabolism > biosynthesis > aspartate family > aspartate-derived amino acids > methionine > transsulfuration pathway > cystathionine gamma-synthase (3); Amino acid metabolism > biosynthesis > aspartate family > aspartate-derived amino acids > methionine > transsulfuration pathway > cystathionine beta-lyase (1)
